Succinyl-CoA degradation in Cochlearius cochlearius

Class: Ketone metabolism. Proteins placed by automatic annotation (unreviewed entries).

Sub-pathway: acetoacetyl-CoA from succinyl-CoA
Step 1 of 1: 3-oxoacid CoA-transferase (EC 2.8.3.5). Genes: Oxct1 (COCCOC_R14209, A0A7K8PJ52)
  a 3-oxo acid + succinyl-CoA = a 3-oxoacyl-CoA + succinate [RHEA:24564]
  acetoacetate + succinyl-CoA = acetoacetyl-CoA + succinate [RHEA:25480]
